Type IV secretion system in Aquirhabdus parva HYN0046

Genome GCF_003351745.1 (Gammaproteobacteria); 1 of 18 orthologous groups present.

- TraF, Type IV secretion/DNA transfer system protease TraF (COG4959): HYN46_RS09805 (WP_228254792.1, 266 aa)
Not found in this genome: VirB1 (COG6031), VirB2 (COG3838), VirB3 (COG3702), VirB4 (COG3451), VirB5 (COG6032), VirB6 (COG3704), VirB7 (COG6033), VirB8 (COG3736), VirB9 (COG3504), VirB10 (COG2948), VirB11 (COG0630), VirD2 (COG3843), VirD4 (COG3505), VirJ (COG3946), TrbD (COG5268), TrbF (COG3701), TrbL (COG3846)
